Phosphotransferase system (PTS) - Pseudoduganella chitinolytica
KEGG pathway tct02060
Organism: Pseudoduganella chitinolytica (Prokaryotes > Bacteria > Betaproteobacteria > Pseudoduganella)
Derived from the reference map by orthology, which does not show that the pathway is active here.
Class: Environmental Information Processing > Membrane transport

Interactions and regulation (reference wiring, genes placed by orthology):
  ptsP activates PX653_16865 [ptsH] by phosphorylation.
  PX653_16865 [ptsH] activates PX653_16870 [manXa] by phosphorylation.
  PX653_16870 [manXa] is linked to D-Mannose 6-phosphate (relation type not given).
  D-Mannose is linked to PX653_16870 [manXa] (relation type not given).
  Nitrogen is linked to PX653_24795 [ptsN] (relation type not given).

Genes:
  ptsP (PX653_16860): phosphoenolpyruvate--protein phosphotransferase [K08483; EC 2.7.3.9]
  PX653_16865: HPr family phosphocarrier protein [K02784]
  PX653_16870: PTS fructose transporter subunit IIA [K02793; EC 2.7.1.191]
  PX653_24795: PTS sugar transporter subunit IIA [K02806; EC 2.7.1.-]
